Propanoate metabolism in Clostridium sp 7 2 43FAA
Subsystem of AGORA2 Clostridium sp 7 2 43FAA, a genome-scale metabolic model of Clostridium sp 7 2 43FAA, version 2.01. It holds 3 reactions and 4 genes.

1. 2-Oxobutanoate formate lyase (OBTFL), EC 2.3.1.54
   2-Oxobutanoate + CoA => Formate + Propanoyl-CoA  (cytosol)
   Genes: 457396.3.peg.3255

2. Phosphate acetyltransferase (PTA2), EC 2.3.1.8
   phosphate + Propanoyl-CoA => CoA + Propanoyl phosphate  (cytosol)
   Genes: 457396.3.peg.1712

3. Propionate kinase (PPAKr), EC 2.7.2.1
   ADP + Propanoyl phosphate <=> ATP + Propionate  (cytosol)
   Genes: 457396.3.peg.1508 or 457396.3.peg.1711